Organism: Canis familiaris

Inferred computationally, by protein orthology, from the curated human pathway; names of forms and residue numbers follow that pathway's proteins.

Steps (the source gives no order):

(1) an acyl-CoA + glycine => an N-acylglycine + CoA + H(+)
Inputs: Gly [mitochondrial matrix] + PABA-CoA [cytosol]
Outputs: H+ [mitochondrial matrix] + CoA [mitochondrial matrix] + PAH [cytosol]
Catalysed by: GLYAT-like proteins [mitochondrial matrix], glycine N-benzoyltransferase activity (EC 2.3.1.71)
Where:
  Gly = glycine zwitterion
  PABA-CoA = 4-aminobenzoyl-CoA(4-)
  CoA = coenzyme A(4-)
  PAH = p-aminohippurate
  GLYAT-like proteins = any of GLYAT, GLYATL3
Evidence (PubMed): 7802672, 8582053

(2) an acyl-CoA + glycine => an N-acylglycine + CoA + H(+)
Inputs: phenylacetyl-CoA + Gly
Outputs: H+ + CoA + phenylacetyl-Gly
Compartment: mitochondrial matrix
Catalysed by: GLYAT-like proteins, glycine N-benzoyltransferase activity (EC 2.3.1.71)
Where:
  phenylacetyl-Gly = phenylacetylglycine(1-)
Evidence (PubMed): 22475485, 7802672
Follows, from another pathway: Synthesis of phenylacetyl CoA from phenylacetate and Coenzyme A

Participating genes (sub-pathways included) (5): ACSM5, GLYAT, GLYATL3, LOC479821, LOC479822

Pathway: Conjugation of carboxylic acids
Reactome R-CFA-159424; GO: xenobiotic metabolic process (GO:0006805)

Parent pathway: Amino Acid conjugation
Contains the pathways:
- Conjugation of phenylacetate with glutamine
- Conjugation of salicylate with glycine
- Conjugation of benzoate with glycine